AGORA2 Photorhabdus luminescens H1 H1 C1: Lipopolysaccharide biosynthesis
Organism: Photorhabdus luminescens H1 H1 C1
30 reactions and 21 genes.
Reactions are grouped by the subsystem they have in other AGORA2 strains.

1. 3-deoxy-D-manno-octulosonic-acid 8-phosphate synthease, reversible, EC 2.5.1.55
   D-Arabinose 5-phosphate + H2O + Phosphoenolpyruvate <=> 3-Deoxy-D-manno-octulosonate 8-phosphate + phosphate  (cytoplasm)
   Genes: C6H66_RS21735
   MetaNetX MNXR3176

2. 3-deoxy-manno-octulosonate-8-phosphatase, EC 3.1.3.45
   H2O + 3-Deoxy-D-manno-octulosonate 8-phosphate => 3-Deoxy-D-manno-2-octulosonate + phosphate  (cytoplasm)
   Genes: C6H66_RS02115
   MetaNetX MNXR3175

3. 3-deoxy-manno-octulosonate cytidylyltransferase, EC 2.7.7.38
   CTP + 3-Deoxy-D-manno-2-octulosonate => CMP-3-deoxy-D-manno-octulosonate + Diphosphate  (cytoplasm)
   Genes: C6H66_RS05135
   MetaNetX MNXR69298

4. 3-deoxy-D-manno-octulosonic acid transferase, EC 2.4.99.13
   CMP-3-deoxy-D-manno-octulosonate + KDO-lipid IV(A) <=> CMP + H+ + KDO(2)-lipid IV(A)  (cytoplasm)
   MetaNetX MNXR3620

5. Endotoxin Synthesis (lauroyl transferase), EC 2.3.1.-
   Dodecanoyl-ACP (n-C12:0ACP) + KDO(2)-lipid IV(A) => acyl carrier protein + KDO(2)-lipid IV(A) with laurate  (cytoplasm)
   Genes: C6H66_RS09035 or C6H66_RS13560
   MetaNetX MNXR37169

6. Endotoxin Synthesis (myristoyl transferase), EC 2.3.1.-
   KDO(2)-lipid IV(A) with laurate + Myristoyl-ACP (n-C14:0ACP) => acyl carrier protein + KDO(2)-lipid (A)  (cytoplasm)
   MetaNetX MNXR26675

7. heptosyltransferase I (LPS core synthesis), EC 2.4.1.-
   ADP-L-glycero-D-manno-heptose + KDO(2)-lipid (A) => ADP + H+ + heptosyl-kdo2-lipidA  (cytoplasm)
   Genes: C6H66_RS02590
   MetaNetX MNXR2941

8. heptosyltransferase II (LPS core synthesis), EC 2.4.1.-
   ADP-L-glycero-D-manno-heptose + heptosyl-kdo2-lipidA => ADP + H+ + heptosyl-heptosyl-kdo2-lipidA  (cytoplasm)
   Genes: C6H66_RS02585 or C6H66_RS02660
   MetaNetX MNXR2942

9. LPS heptose kinase I (LPS core synthesis), EC 2.7.1.166
   ATP + heptosyl-heptosyl-kdo2-lipidA => ADP + H+ + phospho-heptosyl-heptosyl-kdo2-lipidA  (cytoplasm)
   MetaNetX MNXR69227

10. heptosyltransferase III (LPS core synthesis), EC 2.4.1.-
   ADP-L-glycero-D-manno-heptose + phospho-heptosyl-heptosyl-kdo2-lipidA => ADP + H+ + heptosyl-phospho-heptosyl-heptosyl-kdo2-lipidA  (cytoplasm)
   Genes: C6H66_RS02620
   MetaNetX MNXR83108

11. LPS heptose kinase II (LPS core synthesis), EC 2.7.1.167
   ATP + heptosyl-phospho-heptosyl-heptosyl-kdo2-lipidA => ADP + H+ + phospho-heptosyl-phospho-heptosyl-heptosyl-kdo2-lipidA  (cytoplasm)
   MetaNetX MNXR69228

12. 3-deoxy-D-manno-octulosonic acid transferase III (LPS core biosynthesis), EC 2.4.99.12
   CMP-3-deoxy-D-manno-octulosonate + phospho-heptosyl-phospho-heptosyl-heptosyl-kdo2-lipidA => CMP + H+ + kdo-phospho-heptosyl-phospho-heptosyl-heptosyl-kdo2-lipidA  (cytoplasm)
   Genes: C6H66_RS11880
   MetaNetX MNXR69478

13. rhamnosyltransferase I (LPS core biosynthesis), EC 2.4.1.-
   dTDP-L-rhamnose + kdo-phospho-heptosyl-phospho-heptosyl-heptosyl-kdo2-lipidA => dTDP + H+ + inner core oligosaccharide lipid A (E coli)  (cytoplasm)
   MetaNetX MNXR94267

14. glucosyltransferase I (LPS core synthesis), EC 2.4.1.-
   inner core oligosaccharide lipid A (E coli) + UDPglucose => glucosyl-inner core oligosaccharide lipid A + H+ + UDP  (cytoplasm)
   Genes: C6H66_RS02615
   MetaNetX MNXR94192

15. galactosyltransferase I (LPS core synthesis), EC 2.4.1.-
   glucosyl-inner core oligosaccharide lipid A + UDPglucose => galactosyl-glucosyl-inner core oligosaccharide lipid A + H+ + UDP  (cytoplasm)
   Genes: C6H66_RS21475
   MetaNetX MNXR69104

16. glucosyltransferase II (LPS core synthesis), EC 2.4.1.-
   galactosyl-glucosyl-inner core oligosaccharide lipid A + UDPglucose => glucosyl-galactosyl-glucosyl-inner core oligosaccharide lipid A + H+ + UDP  (cytoplasm)
   MetaNetX MNXR69158

17. glucosyltransferase III (LPS core synthesis), EC 2.4.1.-
   glucosyl-galactosyl-glucosyl-inner core oligosaccharide lipid A + UDPglucose => glucosyl-glucosyl-galactosyl-glucosyl-inner core oligosaccharide lipid A + H+ + UDP  (cytoplasm)
   MetaNetX MNXR69159

18. heptosyltransferase IV (LPS core synthesis), EC 2.4.1.56
   ADP-L-glycero-D-manno-heptose + glucosyl-glucosyl-galactosyl-glucosyl-inner core oligosaccharide lipid A => ADP + core oligosaccharide lipid A + H+  (cytoplasm)
   Genes: C6H66_RS02605
   MetaNetX MNXR83109

19. 3-deoxy-D-manno-octulosonic acid transferase, EC 2.4.99.12
   CMP-3-deoxy-D-manno-octulosonate + 2,3,23-Tetrakis(beta-hydroxymyristoyl)-D-glucosaminyl-1,6-beta-D-glucosamine 1,4-bisphosphate => CMP + H+ + KDO-lipid IV(A)  (cytoplasm)
   MetaNetX MNXR3619

20. sedoheptulose 7-phosphate isomerase (reversible), EC 5.3.1.-
   Sedoheptulose 7-phosphate <=> D-Glycero-D-manno-heptose 7-phosphate  (cytoplasm)
   MetaNetX MNXR19002

21. D-glycero-D-manno-heptose 7-phosphate kinase, EC 2.7.1.167, 2.7.7.70
   ATP + D-Glycero-D-manno-heptose 7-phosphate => ADP + D-Glycero-D-manno-heptose 1,7-bisphosphate + H+  (cytoplasm)
   MetaNetX MNXR58824

22. D-glycero-D-manno-heptose 1,7-bisphosphate phosphatase, EC 3.1.3.82, 3.1.3.83
   D-Glycero-D-manno-heptose 1,7-bisphosphate + H2O => D-Glycero-D-manno-heptose 1-phosphate + phosphate  (cytoplasm)
   Genes: C6H66_RS07965
   MetaNetX MNXR2786

23. D-glycero-D-manno-hepose 1-phosphate adenyltransferase, EC 2.7.1.167, 2.7.7.70
   ATP + D-Glycero-D-manno-heptose 1-phosphate + H+ => ADP-D-glycero-D-manno-heptose + Diphosphate  (cytoplasm)
   MetaNetX MNXR74523

24. ADP-D-glycero-D-manno-heptose epimerase, EC 5.1.3.20
   ADP-D-glycero-D-manno-heptose => ADP-L-glycero-D-manno-heptose  (cytoplasm)
   Genes: C6H66_RS02580
   MetaNetX MNXR74422

25. dTDP-4-dehydrorhamnose reductase, reversible, EC 1.1.1.133
   dTDP-4-dehydro-6-deoxy-L-mannose(2-) + H+ + NADPH <=> dTDP-L-rhamnose + NADP+  (cytoplasm)
   MetaNetX MNXR69950

26. UDP-3-O-acetylglucosamine deacetylase, EC 3.5.1.108
   H2O + UDP-3-O-(3-hydroxytetradecanoyl)-N-acetylglucosamine => Acetate + UDP-3-O-(3-hydroxytetradecanoyl)-D-glucosamine  (cytoplasm)
   Genes: C6H66_RS17910
   MetaNetX MNXR56025

27. UDP-3-O-(3-hydroxymyristoyl)glucosamine acyltransferase, EC 2.3.1.191
   (R)-3-Hydroxytetradecanoyl-[acyl-carrier protein] + UDP-3-O-(3-hydroxytetradecanoyl)-D-glucosamine => acyl carrier protein + H+ + UDP-2,3-bis(3-hydroxytetradecanoyl)glucosamine  (cytoplasm)
   Genes: C6H66_RS02460 or C6H66_RS07885
   MetaNetX MNXR38093

28. Lipid A disaccaride synthase, EC 2.4.1.182
   2,3-Bis(3-hydroxytetradecanoyl)-beta-D-glucosaminyl 1-phosphate + UDP-2,3-bis(3-hydroxytetradecanoyl)glucosamine => H+ + Lipid A Disaccharide + UDP  (cytoplasm)
   Genes: C6H66_RS07900
   MetaNetX MNXR55674

29. Tetraacyldisaccharide 4kinase, EC 2.7.1.130
   ATP + Lipid A Disaccharide => ADP + H+ + 2,3,23-Tetrakis(beta-hydroxymyristoyl)-D-glucosaminyl-1,6-beta-D-glucosamine 1,4-bisphosphate  (cytoplasm)
   Genes: C6H66_RS05120
   MetaNetX MNXR5010

30. UDP-sugar hydrolase, EC 3.6.1.45
   H2O + UDP-2,3-bis(3-hydroxytetradecanoyl)glucosamine => 2 H+ + 2,3-Bis(3-hydroxytetradecanoyl)-beta-D-glucosaminyl 1-phosphate + UMP  (cytoplasm)
   Genes: C6H66_RS00555
   MetaNetX MNXR5314